Ectoine biosynthesis in Georgenia satyanarayanai

Class: Amine and polyamine biosynthesis. Proteins placed by automatic annotation (unreviewed entries).

Sub-pathway: L-ectoine from L-aspartate 4-semialdehyde
Step 1 of 3: diaminobutyrate--2-oxoglutarate transaminase (EC 2.6.1.76). Genes: SAMN05216184_104190 (A0A2Y9ADA8)
  L-2,4-diaminobutanoate + 2-oxoglutarate = L-aspartate 4-semialdehyde + L-glutamate [RHEA:11160]
Step 2 of 3: diaminobutyrate acetyltransferase (EC 2.3.1.178). Genes: ectA (SAMN05216184_104191, A0A2Y9A862)
  L-2,4-diaminobutanoate + acetyl-CoA = (2S)-4-acetamido-2-aminobutanoate + CoA + H(+) [RHEA:16901]
Step 3 of 3: ectoine synthase (EC 4.2.1.108). Genes: ectC (SAMN05216184_104189, A0A2Y9AE18)
  (2S)-4-acetamido-2-aminobutanoate = L-ectoine + H2O [RHEA:17281]
